MapMan bin: RNA biosynthesis > transcriptional regulation > AHL transcription factor superfamily > clade-B transcription factor (AHL)
Species: Phyllostachys edulis
Database: MapMan bin assignment (PLAZA 5.0)
Identifier: 15.5.8.2
Parent bin: RNA biosynthesis > transcriptional regulation > AHL transcription factor superfamily

Genes assigned to this bin (24):
- PH02Gene00274
- PH02Gene00660
- PH02Gene02298
- PH02Gene04624
- PH02Gene07045
- PH02Gene09837
- PH02Gene10230
- PH02Gene10892
- PH02Gene12309
- PH02Gene12611
- PH02Gene14600
- PH02Gene16134
- PH02Gene16298
- PH02Gene18627
- PH02Gene19559
- PH02Gene20901
- PH02Gene23673
- PH02Gene25186
- PH02Gene27761
- PH02Gene30581
- PH02Gene31994
- PH02Gene33949
- PH02Gene38686
- PH02Gene40068
